KBase model GCF_000020785.1: Citrate cycle (TCA cycle)
Organism: Hydrogenobaculum sp. Y04AAS1
8 reactions and 9 genes.
The model file names no subsystems; reactions are grouped by the subsystem or pathway that their identifiers have in BiGG, VMH, KEGG or MetaCyc, so a group may be only a fragment of its pathway.

reaction | equation | compartment | EC | gene rule | PMID
(S)-malate:NAD+ oxidoreductase | NAD + L-Malate <-> NADH + Oxaloacetate + H+ | cytosol | 1.1.1.299, 1.1.1.37 | HY04AAS1_RS03035 | -
acetyl-CoA:oxaloacetate C-acetyltransferase (thioester-hydrolysing) | H2O + Acetyl-CoA + Oxaloacetate -> CoA + H+ + Citrate | cytosol | 2.3.3.1, 2.3.3.16, 2.3.3.3 | HY04AAS1_RS06960 | -
citrate hydro-lyase (cis-aconitate-forming) | Citrate <-> H2O + cis-Aconitate | cytosol | 4.2.1.3, 4.2.1.4 | HY04AAS1_RS03040 | -
isocitrate hydro-lyase (cis-aconitate-forming) | Isocitrate <-> H2O + cis-Aconitate | cytosol | 4.2.1.3 | HY04AAS1_RS03040 | -
Succinate:CoA ligase (ADP-forming) | ATP + CoA + Succinate <-> ADP + Phosphate + Succinyl-CoA | cytosol | 6.2.1.5 | HY04AAS1_RS06380 and HY04AAS1_RS04675 and HY04AAS1_RS06385 and HY04AAS1_RS04680 | -
(S)-malate hydro-lyase (fumarate-forming) | L-Malate <-> H2O + Fumarate | cytosol | 4.2.1.2 | HY04AAS1_RS02500 | -
Isocitrate:NADP+ oxidoreductase (decarboxylating) | NADP + Isocitrate <-> NADPH + H+ + Oxalosuccinate | cytosol | 1.1.1.42 | HY04AAS1_RS07225 | -
oxalosuccinate carboxy-lyase (2-oxoglutarate-forming) | H+ + Oxalosuccinate -> CO2 + 2-Oxoglutarate | cytosol | 1.1.1.42, 4.1.1.- | HY04AAS1_RS07225 | -